Organism: Bacteroides pyogenes DSM 20611 = JCM 6294
Category: Metabolic
Propagated by homology from PW002050

Description
Allantoin can be degraded in anaerobic conditions. The first step involves allantoin being degraded by an allantoinase resulting in an allantoate. This compound in turn is metabolized by reacting with water and 2 hydrogen ions through an allantoate amidohydrolase resulting in the release of a carbon dioxide, ammonium and an S-ureidoglycine. The latter compund is further degrades through a S-ureidoglycine aminohydrolase resulting in the release of an ammonium and an S-ureidoglycolate. S-ureidoglycolate can be metabolized into oxalurate by two different reactions. The first reactions involves a NAD driven ureidoglycolate dehydrogenase resulting in the release of a hydrogen ion , an NADH and a oxalurate. On the other hand S-ureidoglycolate can react with NADP resulting in the release of an NADPH, a hydroge ion and an oxalurate. It is hypothesized that oxalurate can interact with a phosphate and release a a carbamoyl phosphate and an oxamate. The carbamoyl phosphate can be further degraded by reacting with an ADP, and a hydrogen ion through a carbamate kinase resulting in the release of an ammonium , ATP and carbon dioxide

Proteins
Dihydroorotase; Uncharacterized protein

Genes in the diagram
JCM6294_210, JCM6294_3158, JCM6294_3164, JCM6294_3721, JCM6294_1430

Compounds and other labels in the diagram
(S)-(+)-allantoin; (S)-Ureidoglycolic acid; Adenosine diphosphate; Adenosine triphosphate; Allantoic acid; Ammonium; Carbamoyl phosphate; Carbon dioxide; Hydrogen Ion; NAD; NADH; NAD  H+; NADP; NADPH; Oxalureate; Oxamate; Phosphate; Protein; S-ureidoglycine; Water

Pathway: Allantoin Degradation (Anaerobic) (PW498963)